Heme O biosynthesis in Agromyces cerinus subsp. cerinus

Class: Porphyrin-containing compound metabolism. Proteins placed by automatic annotation (unreviewed entries).

Sub-pathway: heme O from protoheme
Step 1 of 1: heme o synthase (EC 2.5.1.141). Genes: ctaB (SAMN05443544_0769, A0A1N6DV77)
  heme b + (2E,6E)-farnesyl diphosphate + H2O = Fe(II)-heme o + diphosphate [RHEA:28070]
